D-glycero-D-manno-heptose 7-phosphate biosynthesis in Thioflavicoccus mobilis 8321

Class: Carbohydrate biosynthesis. Proteins placed by automatic annotation (unreviewed entries).

Sub-pathway: D-glycero-alpha-D-manno-heptose 7-phosphate and D-glycero-beta-D-manno-heptose 7-phosphate from sedoheptulose 7-phosphate
Step 1 of 1: D-sedoheptulose-7-phosphate isomerase (EC 5.3.1.28). Genes: gmhA (Thimo_0518, L0GU80)
  2 D-sedoheptulose 7-phosphate = D-glycero-alpha-D-manno-heptose 7-phosphate + D-glycero-beta-D-manno-heptose 7-phosphate [RHEA:27489]
